Fatty acid beta-oxidation in Pseudoclavibacter caeni

Class: Lipid metabolism. Proteins placed by automatic annotation (unreviewed entries).

Member: 3-hydroxyacyl-CoA dehydrogenase (EC 1.1.1.35). Genes: F8O02_07245 (A0A7C8BRC0)
  a (3S)-3-hydroxyacyl-CoA + NAD(+) = a 3-oxoacyl-CoA + NADH + H(+) [RHEA:22432]
